# Arginine biosynthesis - Nitrosomonas europaea
KEGG pathway neu00220
Organism: Nitrosomonas europaea (Prokaryotes > Bacteria > Betaproteobacteria > Nitrosomonas)
The steps and any description are KEGG's general ones. This genome's genes are matched to them by orthology.
Class: Metabolism > Amino acid metabolism

[Ornithine biosynthesis, glutamate => ornithine (module M00028, complete in this genome)]
Step 1: L-Glutamate => N-Acetyl-L-glutamate. Acetyl-CoA + L-Glutamate <=> CoA + N-Acetyl-L-glutamate (R00259, EC 2.3.1.1). Catalysed by glutamate N-acetyltransferase / amino-acid N-acetyltransferase: argJ (NE2213); amino-acid N-acetyltransferase: argA (NE0778).
Step 2: N-Acetyl-L-glutamate => N-Acetyl-L-glutamate 5-phosphate. ATP + N-Acetyl-L-glutamate <=> ADP + N-Acetyl-L-glutamate 5-phosphate (R02649, EC 2.7.2.8). Catalysed by acetylglutamate kinase: argB (NE1005).
Step 3: N-Acetyl-L-glutamate 5-phosphate => N-Acetyl-L-glutamate 5-semialdehyde. N-Acetyl-L-glutamate 5-semialdehyde + Orthophosphate + NADP+ <=> N-Acetyl-L-glutamate 5-phosphate + NADPH + H+ (R03443, EC 1.2.1.38). Catalysed by N-acetyl-gamma-glutamyl-phosphate reductase: argC (NE1482).
Step 4: N-Acetyl-L-glutamate 5-semialdehyde => N-Acetylornithine. N-Acetylornithine + 2-Oxoglutarate <=> N-Acetyl-L-glutamate 5-semialdehyde + L-Glutamate (R02283, EC 2.6.1.11). Catalysed by acetylornithine/N-succinyldiaminopimelate aminotransferase: argD (NE1439).
Step 5: N-Acetylornithine <=> L-Ornithine. N-Acetylornithine + L-Glutamate <=> L-Ornithine + N-Acetyl-L-glutamate (R02282, EC 2.3.1.35). Catalysed by glutamate N-acetyltransferase / amino-acid N-acetyltransferase: argJ.

[Arginine biosynthesis, ornithine => arginine (module M00844, complete in this genome)]
Step 1: Carbamoyl phosphate + L-Ornithine => L-Citrulline. Carbamoyl phosphate + L-Ornithine <=> Orthophosphate + L-Citrulline (R01398, EC 2.1.3.3). Catalysed by ornithine carbamoyltransferase: argF (NE1438).
Step 2: L-Citrulline + L-Aspartate => N-(L-Arginino)succinate. ATP + L-Citrulline + L-Aspartate <=> AMP + Diphosphate + N-(L-Arginino)succinate (R01954, EC 6.3.4.5). Catalysed by argininosuccinate synthase: argG (NE1437).
Step 3: N-(L-Arginino)succinate => L-Arginine + Fumarate. N-(L-Arginino)succinate <=> Fumarate + L-Arginine (R01086, EC 4.3.2.1). Catalysed by argininosuccinate lyase: argH (NE1854).

[Ornithine-ammonia cycle (module M00978, partly present)]
Step 1: Ammonia => L-Glutamine. ATP + L-Glutamate + Ammonia <=> ADP + Orthophosphate + L-Glutamine (R00253, EC 6.3.1.2). Catalysed by glutamine synthetase: glnA1 (NE0504).
Step 2: L-Glutamine => Carbamoyl phosphate. 2 ATP + L-Glutamine + HCO3- + H2O <=> 2 ADP + Orthophosphate + L-Glutamate + Carbamoyl phosphate (R00575, EC 6.3.5.5). Catalysed by carbamoyl-phosphate synthase large subunit: carB (NE1661); carbamoyl-phosphate synthase small subunit: carA (NE1662).
Step 3: Carbamoyl phosphate => L-Citrulline. Reaction R01398 (argF), as in step 1 of module M00844.
Step 4: L-Citrulline => N-(L-Arginino)succinate. Reaction R01954 (argG), as in step 2 of module M00844.
Step 5: N-(L-Arginino)succinate => L-Arginine. Reaction R01086 (argH), as in step 3 of module M00844.
Step 6: L-Arginine => CO2 + Ammonia. Reaction R13308. No gene is listed for this step.

[Further reactions]
  L-Glutamate <=> Ammonia. L-Glutamate + NADP+ + H2O <=> 2-Oxoglutarate + Ammonia + NADPH + H+ (R00248, EC 1.4.1.4). Catalysed by glutamate dehydrogenase (NADP+): gdhA (NE1616).
  L-Glutamine => Ammonia. L-Glutamine + H2O <=> L-Glutamate + Ammonia (R00256, EC 6.3.5.5). Catalysed by carbamoyl-phosphate synthase large subunit: carB; carbamoyl-phosphate synthase small subunit: carA.
  Urea <=> Urea-1-carboxylate. ATP + Urea + HCO3- <=> ADP + Orthophosphate + Urea-1-carboxylate (R00774, EC 6.3.4.6). Catalysed by urea/guanidine carboxylase: NE2420, NE2416.
  2-Oxoglutarate => L-Glutamate. L-Alanine + 2-Oxoglutarate <=> Pyruvate + L-Glutamate (R00258, EC 2.6.1.2). Catalysed by alanine-synthesizing transaminase: NE2368.
  2-Oxoglutarate => L-Glutamate. L-Aspartate + 2-Oxoglutarate <=> Oxaloacetate + L-Glutamate (R00355, EC 2.6.1.1). Catalysed by aspartate aminotransferase: aatA (NE0786).

[Modules complete in this genome]
  Ornithine biosynthesis, glutamate => ornithine (M00028)
  Arginine biosynthesis, ornithine => arginine (M00844)
